Organism: Ceraceosorus guamensis. Proteins placed by automatic annotation (unreviewed entries).

Member: very-long-chain (3R)-3-hydroxyacyl-CoA dehydratase (EC 4.2.1.134). Genes: IE81DRAFT_326962 (A0A316VPL5)
  a very-long-chain (3R)-3-hydroxyacyl-CoA = a very-long-chain (2E)-enoyl-CoA + H2O [RHEA:45812]
Member: very-long-chain 3-oxoacyl-CoA reductase (EC 1.1.1.330). Genes: IE81DRAFT_159899 (A0A316VVM9)
  a very-long-chain (3R)-3-hydroxyacyl-CoA + NADP(+) = a very-long-chain 3-oxoacyl-CoA + NADPH + H(+) [RHEA:48680]

Pathway: fatty acid biosynthesis (lipid metabolism) in Ceraceosorus guamensis.
